MapMan bin: Protein modification > phosphorylation > CK protein kinase superfamily
Species: Chenopodium quinoa
Database: MapMan bin assignment (MapMan store resource 546)
Identifier: 18.4.4
Parent bin: Protein modification > phosphorylation
Child terms with annotated genes: Protein modification > phosphorylation > CK protein kinase superfamily > protein kinase (CKL) (10); Protein modification > phosphorylation > CK protein kinase superfamily > protein kinase (MLK) (8)

Protein modification > phosphorylation > CK protein kinase superfamily > protein kinase (CKL) (10):
- aur62001514-ra
- aur62002152-ra
- aur62009855-ra
- aur62010936-ra
- aur62011863-ra
- aur62015555-ra
- aur62021448-ra
- aur62024706-ra
- aur62029036-ra
- aur62033937-ra

Protein modification > phosphorylation > CK protein kinase superfamily > protein kinase (MLK) (8):
- aur62019206-ra
- aur62041966-ra
- aur62009239-ra
- aur62000036-ra
- aur62022196-ra
- aur62032689-ra
- aur62031901-ra
- aur62032056-ra
